MapMan bin: Protein modification > glycosylation > N-linked glycosylation > dolichol-phosphate biosynthesis > polyprenol reductase (PPRD)
Species: Lonicera japonica
Database: MapMan bin assignment (PLAZA 5.0)
Identifier: 18.1.1.1.1
Parent bin: Protein modification > glycosylation > N-linked glycosylation > dolichol-phosphate biosynthesis

Genes assigned to this bin (1):
- Lj5A188T38
